A KEGG organism pathway
Organism: Corynebacterium choanae (Prokaryotes > Bacteria > Actinomycetota > Corynebacterium)
Genes are placed on KEGG's reference pathway by orthology. The organism may not use every step.

Reaction sequence 1:
(1) D-Glyceraldehyde 3-phosphate + Pyruvate <=> 1-Deoxy-D-xylulose 5-phosphate. Pyruvate + D-Glyceraldehyde 3-phosphate <=> 1-Deoxy-D-xylulose 5-phosphate + CO2 (R05636, EC 2.2.1.7). Catalysed by 1-deoxy-D-xylulose-5-phosphate synthase: dxs (CCHOA_06665).
(2) 1-Deoxy-D-xylulose 5-phosphate => 2-C-Methyl-D-erythritol 4-phosphate. 2-C-Methyl-D-erythritol 4-phosphate + NADP+ <=> 1-Deoxy-D-xylulose 5-phosphate + NADPH + H+ (R05688, EC 1.1.1.267). Catalysed by 1-deoxy-D-xylulose-5-phosphate reductoisomerase: dxr (CCHOA_07280).
(3) 2-C-Methyl-D-erythritol 4-phosphate => 4-(Cytidine 5'-diphospho)-2-C-methyl-D-erythritol. 2-C-Methyl-D-erythritol 4-phosphate + CTP <=> 4-(Cytidine 5'-diphospho)-2-C-methyl-D-erythritol + Diphosphate (R05633, EC 2.7.7.60). Catalysed by 2-C-methyl-D-erythritol 4-phosphate cytidylyltransferase: ispD (CCHOA_01690).
(4) 4-(Cytidine 5'-diphospho)-2-C-methyl-D-erythritol => 2-Phospho-4-(cytidine 5'-diphospho)-2-C-methyl-D-erythritol. 4-(Cytidine 5'-diphospho)-2-C-methyl-D-erythritol + ATP <=> 2-Phospho-4-(cytidine 5'-diphospho)-2-C-methyl-D-erythritol + ADP (R05634, EC 2.7.1.148). Catalysed by 4-diphosphocytidyl-2-C-methyl-D-erythritol kinase: ispE (CCHOA_03590).
(5) 2-Phospho-4-(cytidine 5'-diphospho)-2-C-methyl-D-erythritol => 2-C-Methyl-D-erythritol 2,4-cyclodiphosphate. 2-Phospho-4-(cytidine 5'-diphospho)-2-C-methyl-D-erythritol <=> 2-C-Methyl-D-erythritol 2,4-cyclodiphosphate + CMP (R05637, EC 4.6.1.12). Catalysed by 2-C-methyl-D-erythritol 2,4-cyclodiphosphate synthase: ispF (CCHOA_01695).
(6) 2-C-Methyl-D-erythritol 2,4-cyclodiphosphate => 1-Hydroxy-2-methyl-2-butenyl 4-diphosphate. 2-C-Methyl-D-erythritol 2,4-cyclodiphosphate + 2 Reduced ferredoxin <=> 1-Hydroxy-2-methyl-2-butenyl 4-diphosphate + H2O + 2 Oxidized ferredoxin (R08689, EC 1.17.7.1). Catalysed by (E)-4-hydroxy-3-methylbut-2-enyl-diphosphate synthase: ispG (CCHOA_07270). Alternatively: 1-Hydroxy-2-methyl-2-butenyl 4-diphosphate + H2O + Oxidized flavodoxin <=> 2-C-Methyl-D-erythritol 2,4-cyclodiphosphate + Reduced flavodoxin (R10859, EC 1.17.7.3). Catalysed by (E)-4-hydroxy-3-methylbut-2-enyl-diphosphate synthase: ispG.
(7) 1-Hydroxy-2-methyl-2-butenyl 4-diphosphate => Isopentenyl diphosphate. 1-Hydroxy-2-methyl-2-butenyl 4-diphosphate + 2 Reduced ferredoxin + 2 H+ <=> Isopentenyl diphosphate + 2 Oxidized ferredoxin + H2O (R05884, EC 1.17.7.4). Catalysed by 4-hydroxy-3-methylbut-2-en-1-yl diphosphate reductase: ispH (CCHOA_03865).
(8) Isopentenyl diphosphate <=> Dimethylallyl diphosphate (R01123, EC 5.3.3.2). Catalysed by isopentenyl-diphosphate Delta-isomerase: idi (CCHOA_08440).

Reaction sequence 2:
(1) Dimethylallyl diphosphate + Isopentenyl diphosphate => Geranyl diphosphate. Dimethylallyl diphosphate + Isopentenyl diphosphate <=> Diphosphate + Geranyl diphosphate (R01658, EC 2.5.1.1). Catalysed by geranylgeranyl diphosphate synthase, type I: CCHOA_07845.
(2) Geranyl diphosphate + Isopentenyl diphosphate => trans,trans-Farnesyl diphosphate. Geranyl diphosphate + Isopentenyl diphosphate <=> Diphosphate + trans,trans-Farnesyl diphosphate (R02003, EC 2.5.1.10). Catalysed by geranylgeranyl diphosphate synthase, type I: CCHOA_07845.
(3) trans,trans-Farnesyl diphosphate + Isopentenyl diphosphate => Geranylgeranyl diphosphate. trans,trans-Farnesyl diphosphate + Isopentenyl diphosphate <=> Diphosphate + Geranylgeranyl diphosphate (R02061, EC 2.5.1.29). Catalysed by geranylgeranyl diphosphate synthase, type I: CCHOA_07845.

Further reactions:
* Geranyl diphosphate + Isopentenyl diphosphate => 2-cis,6-trans-Farnesyl diphosphate. Geranyl diphosphate + Isopentenyl diphosphate <=> 2-cis,6-trans-Farnesyl diphosphate + Diphosphate (R08528, EC 2.5.1.68). Catalysed by short-chain Z-isoprenyl diphosphate synthase: uppS (CCHOA_03760).
* 1-Hydroxy-2-methyl-2-butenyl 4-diphosphate => Dimethylallyl diphosphate. Dimethylallyl diphosphate + 2 Oxidized ferredoxin + H2O <=> 1-Hydroxy-2-methyl-2-butenyl 4-diphosphate + 2 Reduced ferredoxin + 2 H+ (R08210, EC 1.17.7.4). Catalysed by 4-hydroxy-3-methylbut-2-en-1-yl diphosphate reductase: ispH.
* trans,trans-Farnesyl diphosphate => di-trans,poly-cis-Undecaprenyl diphosphate. trans,trans-Farnesyl diphosphate + 8 Isopentenyl diphosphate <=> di-trans,poly-cis-Undecaprenyl diphosphate + 8 Diphosphate (R06447, EC 2.5.1.31). Catalysed by undecaprenyl diphosphate synthase: CCHOA_08345.

The pathway described above: Terpenoid backbone biosynthesis - Corynebacterium choanae
KEGG pathway ccho00900
Class: Metabolism > Metabolism of terpenoids and polyketides

Terpenoids, also known as isoprenoids, are a large class of natural products consisting of isoprene (C5) units. There are two biosynthetic pathways, the mevalonate pathway and the non-mevalonate pathway or the MEP/DOXP pathway, for the terpenoid building blocks: isopentenyl diphosphate (IPP) and dimethylallyl diphosphate (DMAPP). The action of prenyltransferases then generates higher-order building blocks: geranyl diphosphate (GPP), farsenyl diphosphate (FPP), and geranylgeranyl diphosphate (GGPP), which are the precursors of monoterpenoids (C10), sesquiterpenoids (C15), and diterpenoids (C20), respectively. Condensation of these building blocks gives rise to the precursors of sterols (C30) and carotenoids (C40). The MEP/DOXP pathway is absent in higher animals and fungi, but in green plants the MEP/DOXP and mevalonate pathways co-exist in separate cellular compartments. The MEP/DOXP pathway, operating in the plastids, is responsible for the formation of essential oil monoterpenes and linalyl acetate, some sesquiterpenes, diterpenes, and carotenoids and phytol. The mevalonate pathway, operating in the cytosol, gives rise to triterpenes, sterols, and most sesquiterpenes.

Modules complete in this genome:
* C10-C20 isoprenoid biosynthesis, bacteria (M00364)
* C10-C20 isoprenoid biosynthesis, archaea (M00365)
* C5 isoprenoid biosynthesis, non-mevalonate pathway (M00096)
